A KEGG organism pathway
Organism: Spirosoma oryzicola (Prokaryotes > Bacteria > Bacteroidota > Spirosoma)
Genes are placed on KEGG's reference pathway by orthology. The organism may not use every step.

[Reaction sequence 1 (genes listed for only part of it)]
1) GTP => Formamidopyrimidine nucleoside triphosphate. GTP + H2O <=> Formamidopyrimidine nucleoside triphosphate (R00428, EC 3.5.4.16). Catalysed by GTP cyclohydrolase IA: folE (LQ777_13155).
2) Formamidopyrimidine nucleoside triphosphate => 2,5-Diaminopyrimidine nucleoside triphosphate. Formamidopyrimidine nucleoside triphosphate + H2O <=> 2,5-Diaminopyrimidine nucleoside triphosphate + Formate (R05046, EC 3.5.4.16). Catalysed by GTP cyclohydrolase IA: folE.
3) 2,5-Diaminopyrimidine nucleoside triphosphate <=> 2,5-Diamino-6-(5'-triphosphoryl-3',4'-trihydroxy-2'-oxopentyl)-amino-4-oxopyrimidine (R05048, EC 3.5.4.16). Catalysed by GTP cyclohydrolase IA: folE.
4) 2,5-Diamino-6-(5'-triphosphoryl-3',4'-trihydroxy-2'-oxopentyl)-amino-4-oxopyrimidine => 7,8-Dihydroneopterin 3'-triphosphate. 7,8-Dihydroneopterin 3'-triphosphate + H2O <=> 2,5-Diamino-6-(5'-triphosphoryl-3',4'-trihydroxy-2'-oxopentyl)-amino-4-oxopyrimidine (R04639, EC 3.5.4.16). Catalysed by GTP cyclohydrolase IA: folE.
5) 7,8-Dihydroneopterin 3'-triphosphate => Dihydroneopterin phosphate. Reaction R04638. No gene is listed for this step.
6) Dihydroneopterin phosphate => 7,8-Dihydroneopterin. Reaction R04621. No gene is listed for this step.
- Alternative to steps 5-6: 7,8-Dihydroneopterin 3'-triphosphate => 7,8-Dihydroneopterin. 7,8-Dihydroneopterin 3'-triphosphate + 3 H2O <=> 7,8-Dihydroneopterin + 3 Orthophosphate (R04620, EC 3.1.3.1). Catalysed by alkaline phosphatase: LQ777_15065; alkaline phosphatase D: LQ777_00630.
7) 7,8-Dihydroneopterin => 6-(Hydroxymethyl)-7,8-dihydropterin. 7,8-Dihydroneopterin <=> Glycolaldehyde + 6-(Hydroxymethyl)-7,8-dihydropterin (R03504, EC 4.1.2.25). Catalysed by 7,8-dihydroneopterin aldolase/epimerase/oxygenase: folB (LQ777_02695).
8) 6-(Hydroxymethyl)-7,8-dihydropterin => 6-Hydroxymethyl-7,8-dihydropterin diphosphate. ATP + 6-(Hydroxymethyl)-7,8-dihydropterin <=> AMP + 6-Hydroxymethyl-7,8-dihydropterin diphosphate (R03503, EC 2.7.6.3). Catalysed by 2-amino-4-hydroxy-6-hydroxymethyldihydropteridine diphosphokinase: folK (LQ777_01970).
9) From the product of step 7: 6-(Hydroxymethyl)-7,8-dihydropterin => Dihydropteroate. 6-(Hydroxymethyl)-7,8-dihydropterin + 4-Aminobenzoate <=> Dihydropteroate + H2O (R03066, EC 2.5.1.15). Catalysed by dihydropteroate synthase: folP (LQ777_15655).
10) From the product of step 8: 6-Hydroxymethyl-7,8-dihydropterin diphosphate => Dihydropteroate. 6-Hydroxymethyl-7,8-dihydropterin diphosphate + 4-Aminobenzoate <=> Diphosphate + Dihydropteroate (R03067, EC 2.5.1.15). Catalysed by dihydropteroate synthase: folP.
11) Dihydropteroate => Dihydrofolate. ATP + Dihydropteroate + L-Glutamate <=> ADP + Orthophosphate + Dihydrofolate (R02237, EC 6.3.2.12, 6.3.2.17). Catalysed by dihydrofolate synthase / folylpolyglutamate synthase: LQ777_12615.
12) Dihydrofolate <=> Tetrahydrofolate. Tetrahydrofolate + NAD+ <=> Dihydrofolate + NADH + H+ (R00936, EC 1.5.1.3). Catalysed by dihydrofolate reductase: LQ777_18280. Alternatively: Tetrahydrofolate + NADP+ <=> Dihydrofolate + NADPH + H+ (R00939, EC 1.5.1.3). Catalysed by dihydrofolate reductase: LQ777_18280.

[Reaction sequence 2]
1) GTP => (8S)-3',8-Cyclo-7,8-dihydroguanosine 5'-triphosphate. GTP + S-Adenosyl-L-methionine + Reduced acceptor <=> (8S)-3',8-Cyclo-7,8-dihydroguanosine 5'-triphosphate + 5'-Deoxyadenosine + L-Methionine + Acceptor (R09394, EC 4.1.99.22). Catalysed by GTP 3',8-cyclase: moaA (LQ777_17560).
2) (8S)-3',8-Cyclo-7,8-dihydroguanosine 5'-triphosphate => Precursor Z. (8S)-3',8-Cyclo-7,8-dihydroguanosine 5'-triphosphate + H2O <=> Precursor Z + Diphosphate (R11372, EC 4.6.1.17). Catalysed by cyclic pyranopterin monophosphate synthase: moaC (LQ777_05940).
3) Precursor Z => Molybdopterin. Precursor Z + 2 Thiocarboxy-[sulfur-carrier protein] <=> Molybdopterin + 2 Sulfur-carrier protein (R09395, EC 2.8.1.12). Catalysed by molybdopterin synthase catalytic subunit: LQ777_18315.
4) Molybdopterin => Adenylated molybdopterin. ATP + Molybdopterin <=> Diphosphate + Adenylated molybdopterin (R09726, EC 2.7.7.75). Catalysed by molybdopterin adenylyltransferase: mog (LQ777_01380).
5) Adenylated molybdopterin => Molybdoenzyme molybdenum cofactor. Adenylated molybdopterin + Molybdate <=> Molybdoenzyme molybdenum cofactor + AMP + H2O (R09735, EC 2.10.1.1). Catalysed by molybdopterin molybdotransferase: LQ777_05930.

[Reaction sequence 3 (genes listed for only part of it)]
1) GTP => Formamidopyrimidine nucleoside triphosphate. Reaction R00428 (folE), as in step 1 of reaction sequence 1.
2) Formamidopyrimidine nucleoside triphosphate => 2,5-Diaminopyrimidine nucleoside triphosphate. Reaction R05046 (folE), as in step 2 of reaction sequence 1.
3) 2,5-Diaminopyrimidine nucleoside triphosphate => 2,5-Diamino-6-(5'-triphosphoryl-3',4'-trihydroxy-2'-oxopentyl)-amino-4-oxopyrimidine. Reaction R05048 (folE), as in step 3 of reaction sequence 1.
4) 2,5-Diamino-6-(5'-triphosphoryl-3',4'-trihydroxy-2'-oxopentyl)-amino-4-oxopyrimidine => 7,8-Dihydroneopterin 3'-triphosphate. Reaction R04639 (folE), as in step 4 of reaction sequence 1.
5) 7,8-Dihydroneopterin 3'-triphosphate => 6-Carboxy-5,6,7,8-tetrahydropterin. 7,8-Dihydroneopterin 3'-triphosphate + H2O <=> 6-Carboxy-5,6,7,8-tetrahydropterin + Acetaldehyde + Triphosphate (R09959, EC 4.1.2.50). Catalysed by 6-pyruvoyltetrahydropterin/6-carboxytetrahydropterin synthase: LQ777_03965, LQ777_13160.
6) 6-Carboxy-5,6,7,8-tetrahydropterin => 7-Carboxy-7-carbaguanine. 6-Carboxy-5,6,7,8-tetrahydropterin <=> 7-Carboxy-7-carbaguanine + Ammonia (R10002, EC 4.3.99.3). Catalysed by 7-carboxy-7-deazaguanine synthase: LQ777_13705.
7) 7-Carboxy-7-carbaguanine => 7-Cyano-7-carbaguanine. Reaction R09978. No gene is listed for this step.
8) 7-Cyano-7-carbaguanine => 7-Aminomethyl-7-carbaguanine. Reaction R07605. No gene is listed for this step.

[Further reactions]
- GTP => 2,5-Diamino-6-(5-phospho-D-ribosylamino)pyrimidin-4(3H)-one. GTP + 4 H2O <=> Formate + 2,5-Diamino-6-(5-phospho-D-ribosylamino)pyrimidin-4(3H)-one + 2 Orthophosphate (R00425, EC 3.5.4.25). Catalysed by 3,4-dihydroxy 2-butanone 4-phosphate synthase / GTP cyclohydrolase II: LQ777_21220.
- 7,8-Dihydroneopterin 3'-triphosphate => 6-Pyruvoyltetrahydropterin. 7,8-Dihydroneopterin 3'-triphosphate <=> 6-Pyruvoyltetrahydropterin + Triphosphate (R04286, EC 4.2.3.12). Catalysed by 6-pyruvoyltetrahydropterin/6-carboxytetrahydropterin synthase: LQ777_03965, LQ777_13160.
- 7,8-Dihydroneopterin => 7,8-Dihydroxanthopterin. 7,8-Dihydroneopterin + Oxygen <=> 7,8-Dihydroxanthopterin + Formate + Glycolaldehyde (R11037, EC 1.13.11.81). Catalysed by 7,8-dihydroneopterin aldolase/epimerase/oxygenase: folB.
- 7,8-Dihydroneopterin <=> 7,8-Dihydromonapterin (R11073, EC 5.1.99.8). Catalysed by 7,8-dihydroneopterin aldolase/epimerase/oxygenase: folB.
- Dihydrofolate <=> Folate. Dihydrofolate + NAD+ <=> Folate + NADH + H+ (R02235, EC 1.5.1.3). Catalysed by dihydrofolate reductase: LQ777_18280.
- Folate => Tetrahydrofolate. Tetrahydrofolate + 2 NAD+ <=> Folate + 2 NADH + 2 H+ (R00937, EC 1.5.1.3). Catalysed by dihydrofolate reductase: LQ777_18280.
- Tetrahydrofolate <=> THF-L-glutamate. ATP + Tetrahydrofolate + L-Glutamate <=> ADP + Orthophosphate + THF-L-glutamate (R00942, EC 6.3.2.17). Catalysed by dihydrofolate synthase / folylpolyglutamate synthase: LQ777_12615.
- Folate => Tetrahydrofolate. Tetrahydrofolate + 2 NADP+ <=> Folate + 2 NADPH + 2 H+ (R00940, EC 1.5.1.3). Catalysed by dihydrofolate reductase: LQ777_18280.
- Dihydrofolate <=> Folate. Dihydrofolate + NADP+ <=> Folate + NADPH + H+ (R02236, EC 1.5.1.3). Catalysed by dihydrofolate reductase: LQ777_18280.
- 4a-Hydroxytetrahydrobiopterin => Dihydrobiopterin. 4a-Hydroxytetrahydrobiopterin <=> Dihydrobiopterin + H2O (R04734, EC 4.2.1.96). Catalysed by 4a-hydroxytetrahydrobiopterin dehydratase: LQ777_11510.
- 7,8-Dihydrobiopterin => Tetrahydrobiopterin. Tetrahydrobiopterin + NADP+ <=> 7,8-Dihydrobiopterin + NADPH + H+ (R11765, EC 1.5.1.3). Catalysed by dihydrofolate reductase: LQ777_18280.
- Molybdoenzyme molybdenum cofactor => Guanylyl molybdenum cofactor. Molybdoenzyme molybdenum cofactor + GTP <=> Guanylyl molybdenum cofactor + Diphosphate (R11581, EC 2.7.7.77). Catalysed by molybdenum cofactor guanylyltransferase: LQ777_05945.
- Molybdoenzyme molybdenum cofactor => Cytidylyl molybdenum cofactor. Molybdoenzyme molybdenum cofactor + CTP <=> Cytidylyl molybdenum cofactor + Diphosphate (R11582, EC 2.7.7.76). Catalysed by molybdenum cofactor cytidylyltransferase: LQ777_13775.
- Chorismate => 4-Amino-4-deoxychorismate. Chorismate + L-Glutamine <=> 4-Amino-4-deoxychorismate + L-Glutamate (R01716, EC 2.6.1.85). Catalysed by para-aminobenzoate synthetase component I: pabB (LQ777_03990).
- THF-polyglutamate <=> THF-polyglutamate. ATP + THF-polyglutamate(n) + L-Glutamate <=> ADP + Orthophosphate + THF-polyglutamate(n+1) (R04241, EC 6.3.2.17). Catalysed by dihydrofolate synthase / folylpolyglutamate synthase: LQ777_12615.

This pathway is Folate biosynthesis - Spirosoma oryzicola.
KEGG pathway soq00790
Class: Metabolism > Metabolism of cofactors and vitamins

[Modules complete in this genome]
- Tetrahydrofolate biosynthesis, GTP => THF (M00126)
- Molybdenum cofactor biosynthesis, GTP => molybdenum cofactor (M00880)
